Organism: Oryza sativa Indica Group

Inferred computationally, by protein orthology, from the curated rice pathway; names of forms and residue numbers follow that pathway's proteins.

Steps, following the curated links (steps without a link are placed after those that make their inputs):

Step 1: Sterol 14-demethylase
Reaction: NADPH + O2 + obtusifoliol + H+ => H2O + NADP+ + HCOOH + (4alpha)-methyl-(5alpha)-ergosta-8,14,24(28)-trien-3beta-ol
Compartment: cytosol
Catalyst: Sterol 14-demethylase., sterol 14-demethylase activity (EC 1.14.14.154)
Where:
  HCOOH = formate
  Sterol 14-demethylase. = any of BGIOSGA025962, BGIOSGA019876, BGIOSGA025656
Next: step 2

Step 2: (4alpha)-methyl-(5alpha)-ergosta-8,14,24(28)-trien-3beta-ol+NADPH->4alpha-methylfecosterol+NADP+
Reaction: (4alpha)-methyl-(5alpha)-ergosta-8,14,24(28)-trien-3beta-ol + NADPH => 4alpha-methylfecosterol + NADP+
Compartment: cytosol
Catalyst: Delta(14)-sterol reductase, Delta14-sterol reductase activity (EC 1.3.1.70)
Where:
  Delta(14)-sterol reductase = any of BGIOSGA001689, BGIOSGA031282
Next: step 3

Step 3: 4alpha-methylfecosterol->24-methylenelophenol
Reaction: 4alpha-methylfecosterol => 24-methylenelophenol
Compartment: cytosol
Catalyst: BGIOSGA002561, cholestenol delta-isomerase activity (EC 5.3.3.5)
Where:
  24-methylenelophenol = 24-methylidenelophenol
Next: step 4

Step 4: 24-methylenesterol C-methyltransferase
Reaction: 24-methylenelophenol + AdoMet => 24-ethylidenelophenol + AdoHcy
Compartment: cytosol
Catalyst: BGIOSGA011803, 24-methylenesterol C-methyltransferase activity (EC 2.1.1.143)
Where:
  AdoMet = S-adenosyl-L-methionine zwitterion
  24-ethylidenelophenol = (Z)-24-ethylidenelophenol
  AdoHcy = S-adenosyl-L-homocysteine zwitterion

Step 5: Farnesyl-diphosphate farnesyltransferase
Reaction: FAPP => PPi + PSQPP
Compartment: cytosol
Catalyst: Squalene synthase, obsolete farnesyl-diphosphate farnesyltransferase activity (EC 2.5.1.21)
Where:
  FAPP = 2-trans,6-trans-farnesyl diphosphate(3-)
  PSQPP = presqualene diphosphate
  Squalene synthase = any of BGIOSGA025344, BGIOSGA013765
Next: step 6

Step 6: presqualene diphosphate+NAD(P)H->squalene+NAD(P)++diphosphate
Reaction: PSQPP + NAD(P)H => SQNE + NAD(P)+ + PPi
Compartment: cytosol
Catalyst: Squalene synthase, obsolete farnesyl-diphosphate farnesyltransferase activity (EC 2.5.1.21)
Where:
  NAD(P)H = any of NADH, NADPH
  SQNE = squalene
  NAD(P)+ = any of NAD+, NADP+

Step 7: Cycloartenol synthase
Reaction: SQOX => cycloartenol
Compartment: cytosol
Catalyst: BGIOSGA034140, cycloartenol synthase activity (EC 5.4.99.8)
Where:
  SQOX = (S)-2,3-epoxysqualene
Next: step 8

Step 8: S-adenosyl-L-methionine+cycloartenol->S-adenosyl-L-homocysteine+24-methylenecycloartenol
Reaction: AdoMet + cycloartenol => AdoHcy + 24-methylenecycloartenol
Compartment: cytosol
Catalyst: BGIOSGA024630, sterol 24-C-methyltransferase activity (EC 2.1.1.41)

Step 9: 5-dehydro episterol+NADPH->24-methylenecholesterol+NADP+
Reaction: 5-dehydro episterol + NADPH => 24-methylenecholesterol + NADP+
Compartment: cytosol
Catalyst: BGIOSGA006507, 7-dehydrocholesterol reductase activity (EC 1.3.1.21)

Members (12): BGIOSGA001689, BGIOSGA002561, BGIOSGA006507, BGIOSGA011803, BGIOSGA013765, BGIOSGA019876, BGIOSGA024630, BGIOSGA025344, BGIOSGA025656, BGIOSGA025962, BGIOSGA031282, BGIOSGA034140

Pathway: Sterol biosynthesis
Plant Reactome R-OSI-1119370; GO: sterol biosynthetic process (GO:0016126)

Part of: Secondary metabolism